# Nucleocytoplasmic transport - Indicator indicator (greater honeyguide)
KEGG pathway iin03013
Organism: Indicator indicator (greater honeyguide) (Eukaryotes > Animals > Birds > other Telluraves)
The steps and any description are KEGG's general ones. This genome's genes are matched to them by orthology.
Only part of this genome's gene assignments is listed here.
Class: Genetic Information Processing > Translation

The exchange of molecules between the nucleus and cytoplasm is mediated through nuclear pore complexes (NPCs) embedded in the nuclear envelope. The NPC is composed of highly conserved, distinct structural modules: the inner pore ring, the cytoplasmic and nuclear rings as well as the cytoplasmic filaments and the nuclear basket. Nuclear transport receptors (e.g. importins and exportins) mediate translocation of cargos through the NPC. Cargo proteins harbouring a nuclear export signal (NES) bind to exportins and Ran-GTP to form an export complex in the nucleoplasm. Nuclear export of bulk mRNA is provided by the non-karyopherin transport proteins TAP-p15 in a Ran-GTP-independent manner. Several EJC factors are known to function in mRNA export.

## Genes
- EEF1A2 (128974982): elongation factor 1-alpha [K03231]
- EEF1A1 (128980761): elongation factor 1-alpha [K03231]
- NMD3 (128970651): 60S ribosomal export protein NMD3 [K07562]
- TPR (128969534): nucleoprotein TPR [K09291]
- UBE2I (128974679): ubiquitin-conjugating enzyme E2 I [K10577]
- SUMO1 (128967048): small ubiquitin-related modifier [K12160]
- 128970562: small ubiquitin-related modifier [K12160]
- SUMO2 (128976453): small ubiquitin-related modifier [K12160]
- MAGOH (128969468): protein mago nashi [K12877]
- THOC1 (128977208): THO complex subunit 1 [K12878]
- THOC2 (128972699): THO complex subunit 2 [K12879]
- THOC3 (128972989): THO complex subunit 3 [K12880]
- ALYREF (128976581): THO complex subunit 4 [K12881]
- NCBP1 (128979296): nuclear cap-binding protein subunit 1 [K12882]
- NCBP2 (128970785): nuclear cap-binding protein subunit 2 [K12883]
- 128972556: nuclear cap-binding protein subunit 2 [K12883]
- EIF4A3 (128979999): ATP-dependent RNA helicase [K13025; EC 5.6.2.7]
- SNUPN (128972097): snurportin-1 [K13151]
- SRRM1 (128977703): serine/arginine repetitive matrix protein 1 [K13171]
- THOC5 (128975896): THO complex subunit 5 [K13174]
- THOC7 (128971736): THO complex subunit 7 [K13176]
- SEC13 (128971660): protein transport protein SEC13 [K14004]
- NXT2 (128972439): NTF2-related export protein 1/2 [K14285]
- XPOT (128981243): exportin-T [K14288]
- XPO5 (128975868): exportin-5 [K14289]
- XPO1 (128969138): exportin-1 [K14290]
- PHAX (128979536): phosphorylated adapter RNA export protein [K14291]
- NUP50 (128980955): nuclear pore complex protein Nup50 [K14295]
- NUP153 (128967727): nuclear pore complex protein Nup153 [K14296]
- SEH1L (128967416): nucleoporin SEH1 [K14299]
- NUP133 (128979496): nuclear pore complex protein Nup133 [K14300]
- NUP107 (128981288): nuclear pore complex protein Nup107 [K14301]
- NUP160 (128974121): nuclear pore complex protein Nup160 [K14303]
- NUP85 (128976469): nuclear pore complex protein Nup85 [K14304]
- NUP58 (128969711): nucleoporin p58/p45 [K14307]
- NUP54 (128975425): nuclear pore complex protein Nup54 [K14308]
- NUP93 (128973314): nuclear pore complex protein Nup93 [K14309]
- NUP188 (128976387): nuclear pore complex protein Nup188 [K14311]
- NUP155 (128979783): nuclear pore complex protein Nup155 [K14312]
- NUP210 (128971835): nuclear pore complex protein Nup210 [K14314]
- NDC1 (128969345): nucleoporin NDC1 [K14315]
- RANGAP1 (128971117): Ran GTPase-activating protein 1 [K14319]
- CASC3 (128978766): protein CASC3 [K14323]
- RNPS1 (128974444): RNA-binding protein with serine-rich domain 1 [K14325]
- UPF1 (128978426): regulator of nonsense transcripts 1 [K14326; EC 5.6.2.5, 5.6.2.3]
- UPF2 (128981234): regulator of nonsense transcripts 2 [K14327]
- UPF3B (128972467): regulator of nonsense transcripts 3 [K14328]
- KPNA5 (128976063): importin subunit alpha-6/7 [K15042]
- KPNA6 (128977718): importin subunit alpha-6/7 [K15042]
- KPNA7 (128974695): importin subunit alpha-1/8 [K15043]
- KPNA2 (128976417): importin subunit alpha-1/8 [K15043]
- TNPO3 (128981102): transportin-3 [K15436]
- CSE1L (128974990): exportin-2 (importin alpha re-exporter) [K18423]
- 128977561: ATP-dependent RNA helicase DDX19/DBP5 [K18655; EC 5.6.2.7]
- GLE1 (128976244): nucleoporin GLE1 [K18723]
- TNPO1 (128979704): transportin-1 [K18752]
- IPO7 (128974068): importin-7 [K20223]
- IPO9 (128978015): importin-9 [K20224]
- TMEM33 (128968445): transmembrane protein 33 [K20724]
- KPNA3 (128968979): importin subunit alpha-4/3 [K23583]
- KPNA4 (128970754): importin subunit alpha-4/3 [K23583]
- KPNA1 (128972360): importin subunit alpha-5 [K23940]
- AHCTF1 (128975968): protein ELYS [K25129]
